# Solute transport > carrier-mediated transport > CDF superfamily > CaCA family > cation exchanger (NCL/EF-CAX)

Organism: Calamus simplicifolius
Source: MapMan bin assignment (PLAZA 5.0)

Genes assigned to this bin (1):
- CALSI_Maker00025884

Identifier: 24.2.9.1.4
Parent bin: Solute transport > carrier-mediated transport > CDF superfamily > CaCA family
